Organism: Helianthus annuus
Source: MapMan bin assignment (PLAZA 5.0)

Genes assigned to this bin (8):
HanXRQChr01g0006531, HanXRQChr01g0006541, HanXRQChr08g0216771, HanXRQChr10g0310151, HanXRQChr14g0427931, HanXRQChr16g0512491, HanXRQChr16g0516901, HanXRQChr17g0558271

MapMan bin: Cellular respiration > glycolysis > cytosolic glycolysis > phosphofructokinase activities > pyrophosphate-dependent phosphofructokinase
Identifier: 2.1.1.1.2
Parent bin: Cellular respiration > glycolysis > cytosolic glycolysis > phosphofructokinase activities
